Pertussis - Polaromonas vacuolata
KEGG pathway pvac05133
Organism: Polaromonas vacuolata (Prokaryotes > Bacteria > Betaproteobacteria > Polaromonas)
Genes are placed on KEGG's reference pathway by orthology. The organism may not use every step.
Class: Human Diseases > Infectious disease: bacterial

## Genes
caf1A (HC248_02407): F1 capsule-anchoring protein [K07347]
tolC_2 (HC248_00747): Outer membrane protein TolC [K12340]
tolC_3 (HC248_01324): Outer membrane protein TolC [K12340]
